Peptidyl-diphthamide biosynthesis in Tinamus guttatus

Class: Protein modification. Proteins placed by automatic annotation (unreviewed entries).

Member: diphthine--ammonia ligase (EC 6.3.1.14). Genes: N309_08323 (A0A099ZPN4)
  diphthine-[translation elongation factor 2] + NH4(+) + ATP = diphthamide-[translation elongation factor 2] + AMP + diphosphate + H(+) [RHEA:19753]
Member: diphthine methyl ester synthase (EC 2.1.1.314). Genes: N309_07592 (A0A099Z4X7)
  2-[(3S)-amino-3-carboxypropyl]-L-histidyl-[translation elongation factor 2] + 4 S-adenosyl-L-methionine = diphthine methyl ester-[translation elongation factor 2] + 4 S-adenosyl-L-homocysteine + 3 H(+) [RHEA:42652]
